Organism: Cyanidioschyzon merolae
Source: MapMan bin assignment (Mercator4 X4, Ensembl Plants 39)

Genes assigned to this bin (1):
- CYME_CMB141C (similar to peroxisomal biogenesis factor 3)

MapMan bin: Protein translocation > peroxisome > PEX19 insertion system > Pex3 component
Identifier: 23.4.2.2
Parent bin: Protein translocation > peroxisome > PEX19 insertion system
